LPS lipid A biosynthesis in Rhizosphaericola mali

Class: Bacterial outer membrane biogenesis. Proteins placed by automatic annotation (unreviewed entries).

Member: UDP-3-O-(3-hydroxymyristoyl)glucosamine N-acyltransferase (EC 2.3.1.191). Genes: lpxD (E0W69_014250, A0A5P2GDT5)
  a UDP-3-O-[(3R)-3-hydroxyacyl]-alpha-D-glucosamine + a (3R)-hydroxyacyl-[ACP] = a UDP-2-N,3-O-bis[(3R)-3-hydroxyacyl]-alpha-D-glucosamine + holo-[ACP] + H(+) [RHEA:53836]
